Organism: Physcomitrium patens
Source: MapMan bin assignment (PLAZA 5.0)

Genes assigned to this bin (1):
- LOC112272824 (uncharacterized LOC112272824)

MapMan bin: Cell cycle organisation > cell cycle control > regulation > MuvB/DREAM regulatory complexes > component LIN52-like
Identifier: 13.1.2.1.2
Parent bin: Cell cycle organisation > cell cycle control > regulation > MuvB/DREAM regulatory complexes
